Isopentenyl diphosphate biosynthesis via DXP pathway in [Clostridium] leptum DSM 753

Class: Isoprenoid biosynthesis. Proteins placed by automatic annotation (unreviewed entries).

Sub-pathway: isopentenyl diphosphate from 1-deoxy-D-xylulose 5-phosphate
Step 1 of 6: 1-deoxy-D-xylulose-5-phosphate reductoisomerase (EC 1.1.1.267). Genes: dxr (CH238_02665, A0A855AA65)
  2-C-methyl-D-erythritol 4-phosphate + NADP(+) = 1-deoxy-D-xylulose 5-phosphate + NADPH + H(+) [RHEA:13717]
Step 2 of 6: 2-C-methyl-D-erythritol 4-phosphate cytidylyltransferase (EC 2.7.7.60). Genes: ispD (CH238_02115, A7VWX0)
  2-C-methyl-D-erythritol 4-phosphate + CTP + H(+) = 4-CDP-2-C-methyl-D-erythritol + diphosphate [RHEA:13429]
Step 3 of 6: 4-(cytidine 5'-diphospho)-2-C-methyl-D-erythritol kinase (EC 2.7.1.148). Genes: ispE (CH238_01160, A7VXI3)
  4-CDP-2-C-methyl-D-erythritol + ATP = 4-CDP-2-C-methyl-D-erythritol 2-phosphate + ADP + H(+) [RHEA:18437]
Step 4 of 6: 2-C-methyl-D-erythritol 2,4-cyclodiphosphate synthase (EC 4.6.1.12). Genes: ispF (CH238_02110, A7VWX1)
  4-CDP-2-C-methyl-D-erythritol 2-phosphate = 2-C-methyl-D-erythritol 2,4-cyclic diphosphate + CMP [RHEA:23864]
Step 5 of 6: (E)-4-hydroxy-3-methylbut-2-enyl-diphosphate synthase (flavodoxin) (EC 1.17.7.3). Genes: ispG (CH238_02655, A7VWK0)
  (2E)-4-hydroxy-3-methylbut-2-enyl diphosphate + oxidized [flavodoxin] + H2O + 2 H(+) = 2-C-methyl-D-erythritol 2,4-cyclic diphosphate + reduced [flavodoxin] [RHEA:43604]
Step 6 of 6: 4-hydroxy-3-methylbut-2-enyl diphosphate reductase (EC 1.17.7.4). Genes: ispH (CH238_01710, A7VX59)
  dimethylallyl diphosphate + 2 oxidized [2Fe-2S]-[ferredoxin] + H2O = (2E)-4-hydroxy-3-methylbut-2-enyl diphosphate + 2 reduced [2Fe-2S]-[ferredoxin] + 2 H(+) [RHEA:24825]
  isopentenyl diphosphate + 2 oxidized [2Fe-2S]-[ferredoxin] + H2O = (2E)-4-hydroxy-3-methylbut-2-enyl diphosphate + 2 reduced [2Fe-2S]-[ferredoxin] + 2 H(+) [RHEA:24488]
